AGORA2 Bartonella quintana RM 11: Nucleotide sugar metabolism
Organism: Bartonella quintana RM 11
3 reactions and 2 genes.

reaction | equation | compartment | EC | gene rule | PMID
AGPGT: GTP:alpha-D-glucose-1-phosphate guanylyltransferase | D-Glucose 1-phosphate + GTP + H+ -> GDP-glucose + Diphosphate | cytosol | - | MF1_RS01110 or RM11_RS01100 | -
G1PTT: Glucose-1-Phosphate Thymidylyltransferase | dTTP + D-Glucose 1-phosphate + H+ -> dTDP-glucose(2-) + Diphosphate | cytosol | 2.7.7.24 | - | -
TDPGDH: DTDPglucose 4, 6-Dehydratase | dTDP-glucose(2-) -> dTDP-4-dehydro-6-deoxy-alpha-D-glucose(2-) + H2O | cytosol | 4.2.1.46 | - | -